Citric Acid Cycle in Halanaerobium congolense WG6
Subsystem of EMBL GEMs Halanaerobium congolense WG6, a genome-scale metabolic model of Halanaerobium congolense WG6. It holds 7 reactions and 8 genes.
The model file names no subsystems; reactions are grouped by the subsystem or pathway that their identifiers have in BiGG, VMH, KEGG or MetaCyc, so a group may be only a fragment of its pathway.

- Fumarate + H2O <-> L-Malate in the cytosol. Fumarase (EC 4.2.1.2), encoded by WP_073157103.1 or WP_089716248.1.
- L-Malate + NAD+ <-> H+ + NADH + Oxaloacetate in the cytosol. Malate dehydrogenase (EC 1.1.1.37), encoded by C7954_RS01750 or WP_089716808.1.
- Acetyl-CoA + H2O + Oxaloacetate -> Citrate + CoA + H+ in the cytosol. Citrate synthase (EC 2.3.3.3), encoded by WP_073160118.1.
- Citrate <-> Isocitrate in the cytosol. Aconitase (EC 4.2.1.3), encoded by WP_073160773.1.
- Cis-Aconitate + H2O <-> Isocitrate in the cytosol. Aconitase (half-reaction B, Isocitrate hydro-lyase) (EC 4.2.1.3), encoded by WP_073160773.1.
- Citrate <-> Cis-Aconitate + H2O in the cytosol. Aconitase (half-reaction A, Citrate hydro-lyase) (EC 4.2.1.3), encoded by WP_073160773.1.
- FADH2 + Fumarate -> FAD + Succinate in the cytosol. Succinate dehydrogenase (EC 1.3.5.1), encoded by C7954_RS02935 or C7954_RS02925.

Genes: WP_073160773.1, WP_073160118.1, WP_073157103.1, WP_089716248.1, C7954_RS01750, WP_089716808.1, C7954_RS02935, C7954_RS02925